# Carbohydrate metabolism > starch metabolism > synthesis > starch branching enzyme

Organism: Chondrus crispus
Source: MapMan bin assignment (Mercator4 X4, Ensembl Plants 39)

Genes assigned to this bin (1):
- CHC_T00008662001 (1,4-alpha-Glucan branching enzyme)

Identifier: 3.2.1.5
Parent bin: Carbohydrate metabolism > starch metabolism > synthesis
